Fatty acid biosynthesis in Perkinsus chesapeaki

Class: Lipid metabolism. Proteins placed by automatic annotation (unreviewed entries).

Member: very-long-chain (3R)-3-hydroxyacyl-CoA dehydratase (EC 4.2.1.134). Genes: FOL47_004954 (A0A7J6MYV2)
  a very-long-chain (3R)-3-hydroxyacyl-CoA = a very-long-chain (2E)-enoyl-CoA + H2O [RHEA:45812]
Other members. Genes: KCS1_6 (FOL47_006080, A0A7J6LTT9), KCS1_4 (FOL47_004917, A0A7J6LZW3), KCS1_3 (FOL47_003907, A0A7J6M5H3)
